Protein biosynthesis > organelle machinery > translation initiation > methionyl-tRNA formyltransferase
Trifolium pratense, MapMan bin assignment (PLAZA 5.0)

Identifier: 17.7.3.1
Parent bin: Protein biosynthesis > organelle machinery > translation initiation

Genes assigned to this bin (1):
- TPR.G25248
